One subsystem of Path2Models BMID000000140253, a genome-scale metabolic model of Rahnella sp. (strain Y9602): 20 reactions and 24 genes.
The model assigns no subsystems; reactions are grouped by the KEGG pathway of their KEGG reaction, so a group may be only a fragment of its pathway. Arrows are two-way because the pipeline did not curate directions.

reaction | equation | compartment | EC | gene rule | PMID
pyruvate:pyruvate acetaldehydetransferase (decarboxylating) | H(+) + 2 pyruvate <-> CO(2) + 2-acetyllactate | intracellular | 2.2.1.6, 4.1.3.18 | Rahaq_3742 or Rahaq_3743 or Rahaq_3858 or Rahaq_4274 or Rahaq_4275 | -
2,3-Dihydroxy-3-methylbutanoate:NADP+ oxidoreductase (isomerizing) | H(+) + 2-acetyllactate + NADPH <-> NADP(+) + 2,3-dihydroxy-3-methylbutanoate | intracellular | 1.1.1.86 | Rahaq_4269 | -
2,3-Dihydroxy-3-methylbutanoate hydro-lyase | 2,3-dihydroxy-3-methylbutanoate <-> H2O + 3-methyl-2-oxobutanoate | intracellular | 4.2.1.9 | Rahaq_4272 | -
L-Valine:2-oxoglutarate aminotransferase | 3-methyl-2-oxobutanoate + L-glutamate <-> L-valine zwitterion + 2-oxoglutarate | intracellular | 2.6.1.42, 2.6.1.6 | Rahaq_4273 or Rahaq_0012 or Rahaq_1259 | -
5,10-Methylenetetrahydrofolate:3-methyl-2-oxobutanoate hydroxymethyltransferase | (6R)-5,10-methylenetetrahydrofolate + H2O + 3-methyl-2-oxobutanoate <-> (6S)-5,6,7,8-tetrahydrofolate + 2-dehydropantoate | intracellular | 2.1.2.11 | Rahaq_3668 | -
(R)-Pantoate:NADP+ 2-oxidoreductase | H(+) + NADPH + 2-dehydropantoate <-> NADP(+) + (R)-pantoate | intracellular | 1.1.1.169 | Rahaq_3367 or Rahaq_4647 or Rahaq_4763 | -
(R)-Pantoate:beta-alanine ligase (AMP-forming) | H(+) + diphosphate(3-) + AMP + (R)-pantothenate <-> beta-alanine zwitterion + ATP + (R)-pantoate | intracellular | 6.3.2.1 | Rahaq_3669 | -
L-aspartate 1-carboxy-lyase (beta-alanine-forming) | H(+) + L-aspartate(1-) <-> CO(2) + beta-alanine zwitterion | intracellular | 4.1.1.11, 4.1.1.15 | Rahaq_3670 | -
Pantothenate amidohydrolase | H2O + (R)-pantothenate <-> beta-alanine zwitterion + (R)-pantoate | intracellular | 3.5.1.22 | Rahaq_3669 | -
N-[(R)-4'-Phosphopantothenoyl]-L-cysteine carboxy-lyase | H(+) + N-[(R)-4-phosphonatopantothenoyl]-L-cysteinate <-> CO(2) + D-pantetheine 4'-phosphate | intracellular | 4.1.1.36 | Rahaq_4357 | -
[Acyl-carrier-protein] 4'-pantetheine-phosphohydrolase | H2O + holo-[acyl-carrier protein] <-> apo-[acyl-carrier protein] + D-pantetheine 4'-phosphate | intracellular | 3.1.4.14 | Rahaq_3386 | -
CoA:apo-[acyl-carrier-protein] pantetheinephosphotransferase | CoA + apo-[acyl-carrier protein] <-> adenosine 3',5'-bisphosphate + holo-[acyl-carrier protein] | intracellular | 2.7.8.-, 2.7.8.7 | Rahaq_3430 or Rahaq_0912 or Rahaq_4698 | -
ATP:pantothenate 4'-phosphotransferase | H(+) + D-pantetheine 4'-phosphate + ADP <-> pantetheine + ATP | intracellular | 2.7.1.33, 2.7.1.34 | Rahaq_4142 | -
ATP:pantetheine-4'-phosphate adenylyltransferase | H(+) + ATP + D-pantetheine 4'-phosphate <-> diphosphate(3-) + 3'-dephospho-CoA(2-) | intracellular | 2.7.7.3 | Rahaq_4352 | -
ATP:dephospho-CoA 3'-phosphotransferase | H(+) + CoA + ADP <-> ATP + 3'-dephospho-CoA(2-) | intracellular | 2.7.1.24 | Rahaq_3717 | -
Dephospho-CoA nucleotidohydrolase | H2O + 3'-dephospho-CoA(2-) <-> 2 H(+) + AMP + D-pantetheine 4'-phosphate | intracellular | 3.6.1.9 | Rahaq_4352 | -
(R)-4'-Phosphopantothenate:L-cysteine ligase | H(+) + diphosphate(3-) + AMP + N-[(R)-4-phosphonatopantothenoyl]-L-cysteinate <-> ATP + (R)-4'-phosphopantothenate + L-cysteine zwitterion | intracellular | 6.3.2.5 | Rahaq_4357 | -
(R)-4'-Phosphopantothenate:L-cysteine ligase | (R)-4'-phosphopantothenate + L-cysteine zwitterion + CTP(3-) <-> H(+) + diphosphate(3-) + CMP + N-[(R)-4-phosphonatopantothenoyl]-L-cysteinate | intracellular | 6.3.2.5 | Rahaq_4357 | -
ATP:pantothenate 4'-phosphotransferase | H(+) + N-[(R)-4-phosphonatopantothenoyl]-L-cysteinate + ADP <-> ATP + N-[(R)-pantothenoyl]-L-cysteinate | intracellular | 2.7.1.33 | Rahaq_4142 | -
ATP:pantothenate 4'-phosphotransferase | H(+) + (R)-4'-phosphopantothenate + ADP <-> ATP + (R)-pantothenate | intracellular | 2.7.1.33 | Rahaq_4142 | -

Subsystem: Pantothenate and CoA biosynthesis